A KEGG organism pathway
Organism: Pseudonocardia alni (Prokaryotes > Bacteria > Actinomycetota > Pseudonocardia)
Derived from the reference map by orthology, which does not show that the pathway is active here.
Only part of this genome's gene assignments is listed here.

[Reactions]
- Phosphoribosyl-AMP => 5-(5-Phospho-D-ribosylaminoformimino)-1-(5-phosphoribosyl)-imidazole-4-carboxamide. Phosphoribosyl-AMP + H2O <=> 5-(5-Phospho-D-ribosylaminoformimino)-1-(5-phosphoribosyl)-imidazole-4-carboxamide (R04037, EC 3.5.4.19). Catalysed by phosphoribosyl-AMP cyclohydrolase: hisI (PaSha_00430).
- N-(5'-Phospho-D-1'-ribulosylformimino)-5-amino-1-(5''-phospho-D-ribosyl)-4-imidazolecarboxamide => D-erythro-1-(Imidazol-4-yl)glycerol 3-phosphate. N-(5'-Phospho-D-1'-ribulosylformimino)-5-amino-1-(5''-phospho-D-ribosyl)-4-imidazolecarboxamide + L-Glutamine <=> D-erythro-1-(Imidazol-4-yl)glycerol 3-phosphate + 1-(5'-Phosphoribosyl)-5-amino-4-imidazolecarboxamide + L-Glutamate (R04558, EC 4.3.2.10). Catalysed by imidazole glycerol-phosphate synthase subunit HisF: hisF (PaSha_00435); imidazole glycerol-phosphate synthase subunit HisH: hisH (PaSha_00460).
- L-Histidinol => L-Histidinal. L-Histidinol + NAD+ <=> L-Histidinal + NADH + H+ (R03012, EC 1.1.1.23). Catalysed by histidinol dehydrogenase: hisD (PaSha_00515).
- L-Histidinal => L-Histidine. L-Histidinal + H2O + NAD+ <=> L-Histidine + NADH + H+ (R01163, EC 1.1.1.23). Catalysed by histidinol dehydrogenase: hisD.
- L-Glutamate + L-Cysteine => gamma-L-Glutamyl-L-cysteine. ATP + L-Glutamate + L-Cysteine <=> ADP + Orthophosphate + gamma-L-Glutamyl-L-cysteine (R00894, EC 6.3.2.2). Catalysed by glutamate---cysteine ligase: egtA (PaSha_22875).
- gamma-L-Glutamyl-S-(hercyn-2-yl)-L-cysteine S-oxide => S-(Hercyn-2-yl)-L-cysteine S-oxide. gamma-L-Glutamyl-S-(hercyn-2-yl)-L-cysteine S-oxide + H2O <=> S-(Hercyn-2-yl)-L-cysteine S-oxide + L-Glutamate (R11021, EC 3.5.1.118). Catalysed by gamma-glutamyl hercynylcysteine S-oxide hydrolase: egtC (PaSha_22885).
- Imidazole-4-acetaldehyde => Imidazole-4-acetate. Imidazole-4-acetaldehyde + NAD+ + H2O <=> Imidazole-4-acetate + NADH + H+ (R04065, EC 1.2.1.3). Catalysed by aldehyde dehydrogenase (NAD+): PaSha_14865.

The pathway described above: Histidine metabolism - Pseudonocardia alni
KEGG pathway palq00340
Class: Metabolism > Amino acid metabolism

[Modules complete in this genome]
- Histidine biosynthesis, PRPP => histidine (M00026)
